One subsystem of EMBL GEMs Holospora undulata HU1, a genome-scale metabolic model of Holospora undulata HU1: 9 reactions and 3 genes.
The model file names no subsystems; reactions are grouped by the subsystem or pathway that their identifiers have in BiGG, VMH, KEGG or MetaCyc, so a group may be only a fragment of its pathway.

1. Fe-enterobactin transport via ABC system (periplasm), EC 3.6.3.34
   ATP [cytosol] + H2O [cytosol] + Fe-enterobactin [periplasm] => ADP [cytosol] + Fe-enterobactin [cytosol] + H+ [cytosol] + Phosphate [cytosol]

2. Fe-enterobactin reduction (Fe(III)-unloading)
   Flavin adenine dinucleotide reduced + 2 Fe-enterobactin => 2 Enterochelin + Flavin adenine dinucleotide oxidized + 2 Fe2+ + 2 H+  (cytosol)

3. Enterochelin transport (secretion periplasm)
   Enterochelin [periplasm] + H+ [periplasm] => H+ [cytosol] + Enterochelin [extracellular space]

4. Potassium transport out via proton antiport (periplasm)
   Potassium [cytosol] + H+ [periplasm] => H+ [cytosol] + Potassium [periplasm]
   Genes: WP_006289974.1 or WP_006302608.1

5. Magnesium (Mg+2) transport in/out via proton antiport (periplasm)
   2 H+ [cytosol] + Magnesium [periplasm] <=> Magnesium [cytosol] + 2 H+ [periplasm]

6. Magnesium (Mg+2) ABC transporter (ubtake, periplasm), EC 3.6.3.2
   ATP [cytosol] + H2O [cytosol] + Magnesium [periplasm] => ADP [cytosol] + H+ [cytosol] + Magnesium [cytosol] + Phosphate [cytosol]
   Genes: WP_006295806.1

7. Sodium transport out via proton antiport (cytoplasm to periplasm)
   Sodium [cytosol] + H+ [periplasm] => H+ [cytosol] + Sodium [periplasm]
   Genes: WP_006302608.1

8. Ammonia reversible transport (periplasm)
   Ammonium [periplasm] <=> Ammonium [cytosol]
   Genes: none (spontaneous)

9. Phosphate reversible transport via symport (periplasm)
   H+ [periplasm] + Phosphate [periplasm] <=> H+ [cytosol] + Phosphate [cytosol]

Genes: WP_006289974.1, WP_006302608.1, WP_006295806.1

Subsystem: Inorganic Ion Transport and Metabolism